Clusters of the STRING functional association network
Organism: Populus trichocarpa
Each line gives the genes, then the name.

POPTR_T018200, A0A2K2B5V6, B9GG48_POPTR, B9H265_POPTR, B9HYB9_POPTR, B9I803_POPTR, U5GGL8_POPTR -> Glucose transporter GLUT, and Sugar/inositol transporter
A0A2K1Y042, A0A2K2A319, A0A3N7FME7, A0A3N7G2T2, B9HAP6_POPTR, B9HPN4_POPTR -> Mixed, incl. Pentose transmembrane transport, and Myo-inositol transport
A0A2K1Y035, A0A2K1YVP8, A0A2K2A349, B9GKP0_POPTR, B9GUV3_POPTR, B9H0N8_POPTR, B9HCU9_POPTR, B9IHT2_POPTR -> Mixed, incl. Polyol transporter 1-6, and Sugar transport protein STP/Polyol transporter PLT, plant
A0A2K1WQ66, A0A2K1WV03, A0A2K1Y3A4, A0A2K2AKP8, A9PFB9_POPTR, B9HA48_POPTR -> Glucose transmembrane transporter activity, and SPX domain-containing protein
A0A2K1XV75, A0A2K1YMU0, B9GES4_POPTR, B9HNA4_POPTR, B9HPK9_POPTR, B9N7L7_POPTR -> Mixed, incl. Sugar transporter ERD6/Tret1-like, and Zinc finger, RING-H2-type
A0A2K1XRU5, A0A2K1YY35, A0A2K1ZBR2, A0A2K1ZRD3, A0A2K2AE38, A0A2K2B3T0, A0A2K2BJ49, A0A2K2BXS8, A0A2K2C119, A0A2K2C302, A0A2K2C6I0, A0A3N7ED29, A0A3N7ET85, A0A3N7EYQ7, A0A3N7FT70, A0A3N7GCJ7, B9HFE4_POPTR, B9HGS9_POPTR, B9HTL2_POPTR, B9IJE1_POPTR, B9IQD6_POPTR, Q0ZCF1_POPTR, U5FQA0_POPTR, U5FSA8_POPTR, U5G3K9_POPTR, U5GKN1_POPTR, U5GMH5_POPTR, U7E1G0_POPTR -> Mixed, incl. Nuclear-transcribed mRNA catabolic process, nonsense-mediated decay, and Sin3 associated polypeptide p18
POPTR_T126900, A0A2K1ZRK2, A0A3N7FS18, A0A3N7H1Z7, B9HCU8_POPTR, B9IH51_POPTR -> Mixed, incl. Cellular response to water stimulus, and Inositol-polyphosphate 5-phosphatase activity
POPTR_T053700, A0A2K1WPA4, A0A2K1WPA6, A0A2K1WQC3, A0A2K1WQG0, A0A2K1XZD5, A0A2K1YBR9, A0A2K1YRC8, A0A2K1YU94, A0A2K1ZHH0, A0A2K1ZPV9, A0A2K1ZYB2, A0A2K2AAK4, A0A2K2AF72, A0A2K2AIT3, A0A2K2BEW4, A0A2K2BGW3, A0A2K2C8Y5, A0A2K2CAC2, POPTR_T054300, POPTR_T172039, A0A3N7FS86, A0A3N7FSS0, A0A3N7GR09, A0A3N7H2H5, B9GI71_POPTR, B9GMP9_POPTR, B9GTB1_POPTR, B9GTN5_POPTR, B9GXT7_POPTR, B9H430_POPTR, B9HF09_POPTR, B9HM53_POPTR, B9HW40_POPTR, B9I7C6_POPTR, B9IDV3_POPTR, B9IQL2_POPTR, B9MUL9_POPTR, U5FSX0_POPTR, U5FWM6_POPTR -> Mixed, incl. Sugar transport, and Vesicle transport protein SFT2
A0A2K1WPA4, A0A2K1WPA6, A0A2K1WQG0, A0A2K1XZD5, A0A2K1YBR9, A0A2K1YRC8, A0A2K1ZHH0, A0A2K1ZPV9, A0A2K2AAK4, A0A2K2AF72, A0A2K2AIT3, A0A2K2BEW4, A0A2K2BGW3, A0A2K2C8Y5, A0A2K2CAC2, A0A3N7H2H5, B9GI71_POPTR, B9GTN5_POPTR, B9GXT7_POPTR, B9HF09_POPTR, B9HM53_POPTR, B9IQL2_POPTR, U5FSX0_POPTR, U5FWM6_POPTR -> Sugar transport, and MFS/sugar transport protein
A0A2K1XZD5, A0A2K1YBR9, A0A2K1YRC8, A0A2K1ZHH0, A0A2K1ZPV9, A0A2K2AAK4, A0A2K2AF72, A0A2K2BGW3, A0A2K2C8Y5, A0A2K2CAC2, A0A3N7H2H5, B9GI71_POPTR, B9GXT7_POPTR, B9HF09_POPTR, B9HM53_POPTR, B9IQL2_POPTR, U5FSX0_POPTR, U5FWM6_POPTR -> Sucrose transport, and Sugar transport
A0A2K1ZPV9, A0A2K2AF72, A0A2K2C8Y5, A0A3N7H2H5, B9GI71_POPTR, B9GXT7_POPTR, B9IQL2_POPTR, U5FSX0_POPTR -> Mixed, incl. Osmosensor activity, and Sucrose:proton symporter activity
A0A2K1XRU5, A0A2K1ZRD3, A0A2K2AE38, A0A2K2BJ49, A0A2K2C119, A0A3N7ED29, A0A3N7EYQ7, A0A3N7GCJ7, B9HGS9_POPTR, B9HTL2_POPTR, Q0ZCF1_POPTR, U5FSA8_POPTR, U5G3K9_POPTR, U5GKN1_POPTR, U5GMH5_POPTR -> Mixed, incl. Sin3 associated polypeptide p18, and Acinus, RNA recognition motif
A0A2K1XZD5, A0A2K1ZHH0, A0A2K2AAK4, A0A2K2BGW3, B9HF09_POPTR, B9HM53_POPTR -> Vacuolar transmembrane transport, and MFS/sugar transport protein
A0A2K1WPA4, A0A2K1WPA6, A0A2K1WQG0, A0A2K2AIT3, A0A2K2BEW4, B9GTN5_POPTR -> NCX, central ion-binding domain superfamily, and Sugar transport
A0A2K2AE38, A0A3N7GCJ7, B9HGS9_POPTR, Q0ZCF1_POPTR, U5G3K9_POPTR -> RBM8, RNA recognition motif, and Mago nashi protein
POPTR_T053700, A0A2K1WQC3, A0A2K1YU94, POPTR_T054300, POPTR_T172039, A0A3N7FS86, A0A3N7FSS0, A0A3N7GR09, B9H430_POPTR, B9HW40_POPTR, B9IDV3_POPTR -> Vesicle transport protein SFT2, and Protein DMP
A0A2K1WQC3, A0A2K1YU94, A0A3N7FS86, A0A3N7FSS0, A0A3N7GR09, B9IDV3_POPTR -> Vesicle transport protein SFT2, and Protein DMP
POPTR_T053700, POPTR_T054300, POPTR_T172039, B9H430_POPTR, B9HW40_POPTR -> Vesicle transport protein SFT2, and Defense response to Gram-negative bacterium
A0A2K1WRH3, A0A2K1WRW0, A0A2K1WUR5, A0A2K1X0L6, A0A2K1X6E0, A0A2K1X932, A0A2K1XC85, A0A2K1XVN7, A0A2K1YBW7, A0A2K1YKN2, A0A2K1YMU7, A0A2K1YUC9, A0A2K1Z5P6, A0A2K1Z930, A0A2K1ZJK9, A0A2K1ZTN9, A0A2K1ZUZ9, A0A2K2A8C6, A0A2K2AHX9, A0A2K2ATZ8, A0A2K2B4X1, A0A2K2BFY5, A0A2K2BV09, A0A2K2C8L9, A0A2K2CDG7, A0A3N7E9Z8, A0A3N7FQU9, A0A3N7G326, A0A3N7G6M5, A0A3N7GZ39, A9P9S0_POPTR, A9PDB3_POPTR, A9PDB6_POPTR, B9GJW1_POPTR, B9GNG2_POPTR, B9GQE8_POPTR, B9HAV6_POPTR, B9HIZ6_POPTR, B9HK55_POPTR, B9HY00_POPTR, B9IAT6_POPTR, LIM2, B9IEI4_POPTR, B9IJP2_POPTR, B9IM04_POPTR, B9MW96_POPTR, U5G4R2_POPTR, U5GK02_POPTR, U5GMQ5_POPTR, PRX1 -> Mixed, incl. Galactosyltransferase, and Alpha-mannosidase activity
A0A2K1WRH3, A0A2K1WRW0, A0A2K1WUR5, A0A2K1X0L6, A0A2K1X6E0, A0A2K1X932, A0A2K1XC85, A0A2K1XVN7, A0A2K1YBW7, A0A2K1YKN2, A0A2K1YMU7, A0A2K1YUC9, A0A2K1Z5P6, A0A2K1Z930, A0A2K1ZJK9, A0A2K1ZUZ9, A0A2K2A8C6, A0A2K2AHX9, A0A2K2ATZ8, A0A2K2B4X1, A0A2K2BFY5, A0A2K2C8L9, A0A2K2CDG7, A0A3N7E9Z8, A0A3N7FQU9, A0A3N7G6M5, A0A3N7GZ39, B9GJW1_POPTR, B9GNG2_POPTR, B9GQE8_POPTR, B9HAV6_POPTR, B9HIZ6_POPTR, B9HK55_POPTR, B9HY00_POPTR, B9IAT6_POPTR, B9IEI4_POPTR, B9IJP2_POPTR, B9MW96_POPTR, U5G4R2_POPTR, U5GK02_POPTR, U5GMQ5_POPTR -> Mixed, incl. Alpha-mannosidase activity, and Galactosyltransferase
A0A2K1WRH3, A0A2K1WRW0, A0A2K1X0L6, A0A2K1YMU7, A0A2K1Z5P6, A0A2K1Z930, A0A2K2ATZ8, A0A2K2C8L9, A0A3N7GZ39, B9GJW1_POPTR, B9GNG2_POPTR, B9GQE8_POPTR, B9HIZ6_POPTR, B9HK55_POPTR, B9HY00_POPTR, B9IAT6_POPTR, B9IJP2_POPTR, B9MW96_POPTR, U5G4R2_POPTR, U5GK02_POPTR -> Various types of N-glycan biosynthesis, and Alpha mannosidase, middle domain
A0A2K1WRH3, A0A2K1X0L6, A0A2K1Z5P6, A0A2K1Z930, A0A2K2ATZ8, A0A2K2C8L9, A0A3N7GZ39, B9GJW1_POPTR, B9HK55_POPTR, B9HY00_POPTR, B9IAT6_POPTR, B9IJP2_POPTR, B9MW96_POPTR, U5G4R2_POPTR, U5GK02_POPTR -> Various types of N-glycan biosynthesis
A0A2K1X0L6, A0A2K1Z930, A0A2K2ATZ8, A0A2K2C8L9, B9HK55_POPTR, B9IAT6_POPTR, B9IJP2_POPTR, U5GK02_POPTR -> N-glycan trimming and elongation in the cis-Golgi, and Mannosyl-oligosaccharide 1,3-1,6-alpha-mannosidase activity
A0A2K1WRH3, A0A2K1Z5P6, A0A3N7GZ39, B9GJW1_POPTR, B9HY00_POPTR, B9MW96_POPTR -> Glycosyl transferase family 10, and Galactoside-binding lectin
A0A2K1WUR5, A0A2K1X932, A0A2K1YKN2, A0A2K1YUC9, A0A2K1ZJK9, A0A2K1ZUZ9, A0A2K2AHX9, A0A2K2B4X1, A0A2K2BFY5, A0A2K2CDG7, A0A3N7FQU9, A0A3N7G6M5, B9HAV6_POPTR, B9IEI4_POPTR, U5GMQ5_POPTR -> Galactosyltransferase, and Beta-arabinofuranosyltransferase RAY1-like
A0A2K1X932, A0A2K1YKN2, A0A2K1YUC9, A0A2K1ZJK9, A0A2K1ZUZ9, A0A2K2AHX9, A0A2K2CDG7, A0A3N7FQU9, A0A3N7G6M5, B9HAV6_POPTR -> Mixed, incl. Galactoside-binding lectin, and Beta-arabinofuranosyltransferase RAY1-like
A0A2K1YUC9, A0A2K1ZJK9, A0A2K2CDG7, A0A3N7G6M5, B9HAV6_POPTR -> Mixed, incl. Sialylation, and Beta-arabinofuranosyltransferase RAY1-like
A0A2K1XRU5, A0A2K1ZRD3, A0A2K2BJ49, A0A2K2C119, A0A3N7EYQ7, U5GMH5_POPTR -> Sin3 associated polypeptide p18, and Acinus, RNA recognition motif
A9P9S0_POPTR, A9PDB3_POPTR, A9PDB6_POPTR, LIM2, PRX1 -> Oligosaccaryltransferase, and LIM domain
A0A2K1XDE9, A0A2K1XLX1, A0A2K1XXH4, A0A2K1ZH30, A0A2K2AJ06, A0A2K2AUA8, A0A2K2AUE0, A0A2K2AZB3, A0A2K2BKD7, A0A2K2BNI5, A0A3N7FXV3, B9HBJ3_POPTR, B9IB34_POPTR, B9IHC9_POPTR, B9MXK7_POPTR -> Mixed, incl. Beta-sitosterol UDP-glucosyltransferase activity, and Glycosyl-transferase family 4
A0A2K1XDE9, A0A2K1XLX1, A0A2K1ZH30, A0A2K2AJ06, A0A2K2AZB3, A0A2K2BKD7, A0A2K2BNI5, A0A3N7FXV3, B9IB34_POPTR, B9IHC9_POPTR -> Mixed, incl. Beta-sitosterol UDP-glucosyltransferase activity, and Arabinosyltransferase activity
A0A2K1XLX1, A0A2K1ZH30, A0A2K2AZB3, A0A2K2BNI5, A0A3N7FXV3 -> Mixed, incl. Beta-sitosterol UDP-glucosyltransferase activity, and Arabinosyltransferase activity
A0A2K1XXH4, A0A2K2AUA8, A0A2K2AUE0, B9HBJ3_POPTR, B9MXK7_POPTR -> Mixed, incl. Glycosyl-transferase family 4, and Domain unknown function DUF295
POPTR_T181800, A0A2K1Z9K4, A0A2K1ZVN4, A0A2K1ZVW3, A0A2K1ZVW5, A0A2K1ZW20, A0A2K2BEY7, A0A3N7GCA4, B9HDS1_POPTR, U5GTW6_POPTR -> Ricin-type beta-trefoil, and Acetylgalactosaminyltransferase activity
POPTR_T181800, A0A2K1ZVN4, A0A2K1ZVW3, A0A2K1ZVW5, A0A2K2BEY7 -> Ricin-type beta-trefoil, and Acetylgalactosaminyltransferase activity
POPTR_T132300, POPTR_T018700, POPTR_T011100, A0A2K1WRB5, A0A2K1WRZ2, A0A2K1WRZ3, A0A2K1WZE1, A0A2K1XE70, A0A2K1XGZ0, A0A2K1XH01, A0A2K1Y3Y9, A0A2K1YFN5, A0A2K1YTU0, A0A2K1Z7S1, A0A2K1Z7S6, A0A2K1Z7S7, A0A2K1ZDP2, A0A2K1ZSP9, A0A2K1ZZS0, A0A2K2A8L0, A0A2K2A8M3, A0A2K2APK2, A0A2K2AUB5, A0A2K2AWK9, A0A3N7ERP9, A0A3N7EV02, A0A3N7F5D3, A0A3N7FCQ2, POPTR_T175401, A0A3N7FWZ1, A0A3N7G765, A0A3N7G888, A0A3N7GMT7, A9PHL3_POPTR, B9GQE7_POPTR, B9GQH4_POPTR, B9H1P7_POPTR, B9HAQ4_POPTR, B9HBN9_POPTR, B9HER2_POPTR, B9HTN9_POPTR, B9I8R3_POPTR, B9I8R4_POPTR, B9IQS8_POPTR, B9IQT0_POPTR, B9N605_POPTR, B9N6K4_POPTR, B9N9A3_POPTR, B9N9A5_POPTR, CHIC_POPTR, U5FI21_POPTR, U5FV62_POPTR, U5G3P1_POPTR, U5G834_POPTR, U5G9H0_POPTR, U5GR86_POPTR -> Aminoglycan metabolic process, and Patellin
POPTR_T018700, POPTR_T011100, A0A2K1WRB5, A0A2K1WRZ2, A0A2K1WRZ3, A0A2K1WZE1, A0A2K1XE70, A0A2K1XGZ0, A0A2K1XH01, A0A2K1Y3Y9, A0A2K1YFN5, A0A2K1YTU0, A0A2K1Z7S1, A0A2K1Z7S6, A0A2K1Z7S7, A0A2K1ZDP2, A0A2K1ZZS0, A0A2K2A8M3, A0A2K2APK2, A0A2K2AUB5, A0A2K2AWK9, A0A3N7ERP9, A0A3N7EV02, POPTR_T175401, A0A3N7FWZ1, A9PHL3_POPTR, B9GQE7_POPTR, B9GQH4_POPTR, B9H1P7_POPTR, B9HAQ4_POPTR, B9HTN9_POPTR, B9I8R3_POPTR, B9I8R4_POPTR, B9IQS8_POPTR, B9IQT0_POPTR, B9N605_POPTR, B9N6K4_POPTR, B9N9A3_POPTR, B9N9A5_POPTR, CHIC_POPTR, U5FI21_POPTR, U5FV62_POPTR, U5G834_POPTR, U5GR86_POPTR -> Aminoglycan metabolic process, and Glycosphingolipid biosynthesis - lacto and neolacto series
A0A2K1WRZ2, A0A2K1WRZ3, A0A2K1XE70, A0A2K1XGZ0, A0A2K1XH01, A0A2K1YFN5, A0A2K1YTU0, A0A2K1Z7S1, A0A2K1Z7S6, A0A2K1Z7S7, A0A2K1ZDP2, A0A2K1ZZS0, A0A2K2A8M3, A0A2K2APK2, A0A2K2AWK9, A0A3N7ERP9, A0A3N7EV02, POPTR_T175401, A9PHL3_POPTR, B9GQE7_POPTR, B9H1P7_POPTR, B9HTN9_POPTR, B9I8R3_POPTR, B9I8R4_POPTR, B9IQS8_POPTR, B9IQT0_POPTR, B9N605_POPTR, B9N6K4_POPTR, B9N9A5_POPTR, CHIC_POPTR, U5GR86_POPTR -> Aminoglycan metabolic process, and Glycosphingolipid biosynthesis - lacto and neolacto series
A0A2K1WRZ2, A0A2K1WRZ3, A0A2K1XE70, A0A2K1YFN5, A0A2K1ZDP2, A0A2K1ZZS0, A0A2K2A8M3, A0A2K2APK2, A0A3N7ERP9, A0A3N7EV02, B9HTN9_POPTR, B9IQS8_POPTR, B9IQT0_POPTR, B9N605_POPTR, B9N6K4_POPTR, U5GR86_POPTR -> Glycosphingolipid biosynthesis - globo and isoglobo series, and Beta-galactosidase 1-like
A0A2K1XE70, A0A2K1YFN5, A0A2K1ZDP2, A0A2K1ZZS0, A0A2K2A8M3, A0A2K2APK2, A0A3N7ERP9, A0A3N7EV02, B9HTN9_POPTR, B9N6K4_POPTR, U5GR86_POPTR -> Glycosphingolipid biosynthesis - ganglio series, and Glycosphingolipid biosynthesis - lacto and neolacto series
